# Phosphonate and phosphinate metabolism - Pandoraea sputorum
KEGG pathway pspu00440
Organism: Pandoraea sputorum (Prokaryotes > Bacteria > Betaproteobacteria > Pandoraea)
Genes are placed on KEGG's reference pathway by orthology. The organism may not use every step.
Only part of this genome's gene assignments is listed here.
Class: Metabolism > Metabolism of other amino acids

## Reactions
* Phosphoenolpyruvate <=> 3-Phosphonopyruvate (R00661, EC 5.4.2.9). Catalysed by phosphoenolpyruvate phosphomutase: NA29_20990.
* 3-Phosphonopyruvate => Phosphonoacetaldehyde. 3-Phosphonopyruvate <=> Phosphonoacetaldehyde + CO2 (R04053, EC 4.1.1.82). Catalysed by phosphonopyruvate decarboxylase: NA29_20995.
* Phosphonoacetaldehyde => Phosphonoacetate. Phosphonoacetaldehyde + NAD+ + H2O <=> Phosphonoacetate + NADH + H+ (R04251, EC 1.2.1.-). Catalysed by phosphonoacetaldehyde dehydrogenase: NA29_07235.
* Phosphonoacetate => Acetate. Phosphonoacetate + H2O <=> Acetate + Orthophosphate (R00318, EC 3.11.1.2). Catalysed by phosphonoacetate hydrolase: NA29_07230.
* Methylphosphonate => alpha-D-Ribose 1-methylphosphonate 5-triphosphate. ATP + Methylphosphonate <=> alpha-D-Ribose 1-methylphosphonate 5-triphosphate + Adenine (R10185, EC 2.7.8.37). Catalysed by alpha-D-ribose 1-methylphosphonate 5-triphosphate synthase subunit PhnL: NA29_07120; alpha-D-ribose 1-methylphosphonate 5-triphosphate synthase subunit PhnI: NA29_07135; alpha-D-ribose 1-methylphosphonate 5-triphosphate synthase subunit PhnH: NA29_07140; alpha-D-ribose 1-methylphosphonate 5-triphosphate synthase subunit PhnG: NA29_07145.
* alpha-D-Ribose 1-methylphosphonate 5-triphosphate => alpha-D-Ribose 1-methylphosphonate 5-phosphate. alpha-D-Ribose 1-methylphosphonate 5-triphosphate + H2O <=> alpha-D-Ribose 1-methylphosphonate 5-phosphate + Diphosphate (R10186, EC 3.6.1.63). Catalysed by alpha-D-ribose 1-methylphosphonate 5-triphosphate diphosphatase: NA29_07115.
* alpha-D-Ribose 1-methylphosphonate 5-phosphate => Methane + alpha-D-Ribose 1,2-cyclic phosphate 5-phosphate. alpha-D-Ribose 1-methylphosphonate 5-phosphate + S-Adenosyl-L-methionine + Reduced acceptor <=> alpha-D-Ribose 1,2-cyclic phosphate 5-phosphate + Methane + L-Methionine + 5'-Deoxyadenosine + Acceptor (R10204, EC 4.7.1.1). Catalysed by alpha-D-ribose 1-methylphosphonate 5-phosphate C-P lyase: NA29_07130.
